One subsystem of Path2Models BMID000000140230, a genome-scale metabolic model of Candida dubliniensis (strain CD36 / ATCC MYA-646 / CBS 7987 / NCPF 3949 / NRRL Y-17841): 5 reactions and 3 genes.
The model assigns no subsystems; reactions are grouped by the KEGG pathway of their KEGG reaction, so a group may be only a fragment of its pathway. Arrows are two-way because the pipeline did not curate directions.

1. Biotinyl-5'-AMP:apo-[carboxylase] ligase (AMP-forming), EC 6.3.4.10, 6.3.4.11, 6.3.4.15, 6.3.4.9
   H(+) + AMP + Holo-[carboxylase] <=> biotinyl-5'-AMP + Apo-[carboxylase]  (intracellular)
   Genes: CD36_35420
   KEGG R05145

2. biotin:CoA ligase (AMP-forming), EC 6.2.1.11, 6.3.4.10, 6.3.4.11, 6.3.4.15, 6.3.4.9
   H(+) + ATP + biotin <=> diphosphate(3-) + biotinyl-5'-AMP  (intracellular)
   Genes: CD36_35420
   KEGG R01074

3. dethiobiotin:sulfur sulfurtransferase, EC 2.8.1.6
   2 H(+) + dethiobiotin(1-) + 2 S-adenosyl-L-methionine + 2 e(-) + a sulfur acceptor <=> biotin + 2 5'-deoxyadenosine + 2 L-methionine zwitterion  (intracellular)
   Genes: BIO2
   KEGG R01078

4. glutaryl-[acp]-methyl-ester:malonyl-[acyl-carrier protein] C-acyltransferase (decarboxylating), EC 2.3.1.179, 2.3.1.41
   CO(2) + holo-[acyl-carrier protein] + 3-Ketopimeloyl-[acp] methyl ester <=> carboxyacetyl-[acyl-carrier protein] + Glutaryl-[acp] methyl ester  (intracellular)
   Genes: CEM1
   KEGG R10119

5. malonyl-[acyl-carrier protein]-methyl-ester:malonyl-[acyl-carrier protein] C-acyltransferase, EC 2.3.1.179, 2.3.1.41
   CO(2) + holo-[acyl-carrier protein] + 3-Ketoglutaryl-[acp] methyl ester <=> carboxyacetyl-[acyl-carrier protein] + Malonyl-[acp] methyl ester  (intracellular)
   Genes: CEM1
   KEGG R10115

Subsystem: Biotin metabolism